distal arthrogryposis type 1C
Mus musculus, Rat Genome Database disease ontology annotations

A distal arthrogryposis type 1 characterized by congenital contractures, scoliosis, and short stature that has material basis in heterozygous or homozygous mutation in the MYLPF gene on chromosome 16p11.2.

Identifier: DOID:0112190
Synonyms: DA1C
Parent terms: is a autosomal genetic disease; is a distal arthrogryposis type 1
Evidence codes: ISO sequence orthology

Genes annotated directly (1):
- Mylpf (myosin light chain, phosphorylatable, fast skeletal muscle): ISO from OMIM; ISO from ClinVar PMID:25741868
